Organism: Shouchella lehensis G1. Proteins placed by automatic annotation (unreviewed entries).

Sub-pathway: N-formimidoyl-L-glutamate from L-histidine
Step 1 of 3: histidine ammonia-lyase (EC 4.3.1.3). Genes: hutH (BleG1_3791, A0A060M6Z8)
  L-histidine = trans-urocanate + NH4(+) [RHEA:21232]
Step 2 of 3: urocanate hydratase (EC 4.2.1.49). Genes: hutU (BleG1_0321, A0A060LYQ1)
  4-imidazolone-5-propanoate = trans-urocanate + H2O [RHEA:13101]
Step 3 of 3: imidazolonepropionase (EC 3.5.2.7). Genes: hutI (BleG1_0320, A0A060LXB8)
  4-imidazolone-5-propanoate + H2O = N-formimidoyl-L-glutamate [RHEA:23660]

Pathway: L-histidine degradation into L-glutamate (amino-acid degradation) in Shouchella lehensis G1.
